A KEGG organism pathway
Organism: Maritalea myrionectae (Prokaryotes > Bacteria > Alphaproteobacteria > Maritalea)
Genes are placed on KEGG's reference pathway by orthology. The organism may not use every step.

[Interactions and regulation (reference wiring, genes placed by orthology)]
  MXMO3_00524 [MMAB] activates Cob(II)alamin by binding.
  Cobamide coenzyme activates MXMO3_01230 [MUT].

[Genes]
  MXMO3_00524: cob(I)yrinic acid a,c-diamide adenosyltransferase [K00798; EC 2.5.1.17]
  MXMO3_01230: methylmalonyl-CoA mutase [K01847; EC 5.4.99.2]
  MXMO3_02128: methionine synthase [K00548; EC 2.1.1.13]
  MXMO3_00041: methionine synthase [K00548; EC 2.1.1.13]
  MXMO3_02132: methionine synthase [K00548; EC 2.1.1.13]

The pathway described above: Cobalamin transport and metabolism - Maritalea myrionectae
KEGG pathway mmyr04980
Class: Organismal Systems > Digestive system
